MapMan bin: RNA biosynthesis > organelle machinery > RNA polymerase activities > plastid-encoded RNA polymerase (PEP) complex > regulatory co-factor components > component TAC16
Species: Acer truncatum
Database: MapMan bin assignment (PLAZA 5.0)
Identifier: 15.6.1.2.3.6
Parent bin: RNA biosynthesis > organelle machinery > RNA polymerase activities > plastid-encoded RNA polymerase (PEP) complex > regulatory co-factor components

Genes assigned to this bin (1):
- Atru.chr3.3995
